Cellular respiration > tricarboxylic acid cycle > citrate synthase
Phyllostachys edulis, MapMan bin assignment (PLAZA 5.0)

Identifier: 2.3.1
Parent bin: Cellular respiration > tricarboxylic acid cycle

Genes assigned to this bin (1):
- PH02Gene34121
